Arachidonic acid metabolism - Phlebotomus papatasi
KEGG pathway ppap00590
Organism: Phlebotomus papatasi (Eukaryotes > Animals > Insects > Diptera)
Genes are placed on KEGG's reference pathway by orthology. The organism may not use every step.
Only part of this genome's gene assignments is listed here.
Class: Metabolism > Lipid metabolism

## Reactions
  Phosphatidylcholine <=> Arachidonate. Phosphatidylcholine + H2O <=> 1-Acyl-sn-glycero-3-phosphocholine + Arachidonate (R01317, EC 3.1.1.4). Catalysed by secretory phospholipase A2: 129803272, 129806369, GXIVsPLA2 (129807942); calcium-independent phospholipase A2: iPLA2-VIA (129800732).
  Prostaglandin H2 <=> Prostaglandin E2 (R02265, EC 5.3.99.3). Catalysed by microsomal prostaglandin-E synthase 2: Su(P) (129804410); cytosolic prostaglandin-E synthase: p23 (129799641).
  (5Z,13E)-11alpha-Hydroxy-9,15-dioxoprost-5,13-dienoate => (5Z)-11alpha-Hydroxy-9,15-dioxoprostanoate. (5Z)-11alpha-Hydroxy-9,15-dioxoprostanoate + NAD+ <=> (5Z,13E)-11alpha-Hydroxy-9,15-dioxoprost-5,13-dienoate + NADH + H+ (R04556, EC 1.3.1.48). Catalysed by prostaglandin reductase 1: 129802783.
  (5Z,13E)-11alpha-Hydroxy-9,15-dioxoprost-5,13-dienoate => (5Z)-11alpha-Hydroxy-9,15-dioxoprostanoate. (5Z)-11alpha-Hydroxy-9,15-dioxoprostanoate + NADP+ <=> (5Z,13E)-11alpha-Hydroxy-9,15-dioxoprost-5,13-dienoate + NADPH + H+ (R04557, EC 1.3.1.48). Catalysed by prostaglandin reductase 1: 129802783.
  Prostaglandin H2 <=> Prostaglandin D2 (R02266, EC 5.3.99.2). Catalysed by prostaglandin-H2 D-isomerase / glutathione transferase: GstS1 (129803434).
  Leukotriene A4 => Leukotriene B4. Leukotriene A4 + H2O <=> Leukotriene B4 (R03057, EC 3.3.2.6). Catalysed by leukotriene-A4 hydrolase: 129801254.
  Leukotriene B4 => 12-Keto-leukotriene B4. Leukotriene B4 + NAD+ <=> 12-Keto-leukotriene B4 + H+ + NADH (R03863, EC 1.3.1.48). Catalysed by prostaglandin reductase 1: 129802783.
  Leukotriene B4 => 12-Keto-leukotriene B4. Leukotriene B4 + NADP+ <=> 12-Keto-leukotriene B4 + H+ + NADPH (R03864, EC 1.3.1.48). Catalysed by prostaglandin reductase 1: 129802783.
  Leukotriene C4 => Leukotriene D4. Leukotriene C4 + H2O <=> Leukotriene D4 + L-Glutamate (R09875, EC 3.4.19.14). Catalysed by gamma-glutamyltranspeptidase / glutathione hydrolase / leukotriene-C4 hydrolase: 129807050.
